# Porphyrin metabolism - Caldimonas aquatica
KEGG pathway saqa00860
Organism: Caldimonas aquatica (Prokaryotes > Bacteria > Betaproteobacteria > Caldimonas)
Genes are placed on KEGG's reference pathway by orthology. The organism may not use every step.
Class: Metabolism > Metabolism of cofactors and vitamins

Porphyrins are a group of chemical compounds with the backbone ring structure consisting of four linked pyrrole units. Metal complexes of porphyrins, as well as those of corrinoids with the one-carbon shorter ring structure, play important biological roles. They include iron-containing heme, magnesium-containing chlorophyll, nickel-containing coenzyme F430 and cobalt-containing cobamide (such as vitamin B12 coenzyme) as shown in this map.

## Heme biosynthesis, plants and bacteria, glutamate => heme (module M00121, partly present)
Step 1: L-Glutamate => L-Glutamyl-tRNA(Glu). tRNA(Glu) + L-Glutamate + ATP <=> L-Glutamyl-tRNA(Glu) + Diphosphate + AMP (R05578, EC 6.1.1.17). Catalysed by glutamyl-tRNA synthetase: gltX (OMP39_05560).
Step 2: L-Glutamyl-tRNA(Glu) => (S)-4-Amino-5-oxopentanoate. L-Glutamyl-tRNA(Glu) + NADPH + H+ <=> (S)-4-Amino-5-oxopentanoate + tRNA(Glu) + NADP+ (R04109, EC 1.2.1.70). Catalysed by glutamyl-tRNA reductase: hemA (OMP39_02430).
Step 3: (S)-4-Amino-5-oxopentanoate => 5-Aminolevulinate. 5-Aminolevulinate <=> (S)-4-Amino-5-oxopentanoate (R02272, EC 5.4.3.8). Catalysed by glutamate-1-semialdehyde 2,1-aminomutase: hemL (OMP39_12165).
Step 4: 5-Aminolevulinate => Porphobilinogen. 2 5-Aminolevulinate <=> Porphobilinogen + 2 H2O (R00036, EC 4.2.1.24). Catalysed by porphobilinogen synthase: hemB (OMP39_11785).
Step 5: Porphobilinogen => Hydroxymethylbilane. 4 Porphobilinogen + H2O <=> Hydroxymethylbilane + 4 Ammonia (R00084, EC 2.5.1.61). Catalysed by hydroxymethylbilane synthase: hemC (OMP39_03610).
Step 6: Hydroxymethylbilane => Uroporphyrinogen III. Reaction R03165. No gene is listed for this step.
Step 7: Uroporphyrinogen III => Coproporphyrinogen III. Uroporphyrinogen III <=> Coproporphyrinogen III + 4 CO2 (R03197, EC 4.1.1.37). Catalysed by uroporphyrinogen decarboxylase: hemE (OMP39_13905).
Step 8: Coproporphyrinogen III => Protoporphyrinogen IX. Coproporphyrinogen III + Oxygen <=> Protoporphyrinogen IX + 2 CO2 + 2 H2O (R03220, EC 1.3.3.3). Catalysed by coproporphyrinogen III oxidase: hemF (OMP39_05255). Alternatively: Coproporphyrinogen III + 2 S-Adenosyl-L-methionine <=> Protoporphyrinogen IX + 2 CO2 + 2 L-Methionine + 2 5'-Deoxyadenosine (R06895, EC 1.3.98.3). Catalysed by oxygen-independent coproporphyrinogen III oxidase: hemN (OMP39_09160).
Step 9: Protoporphyrinogen IX => Protoporphyrin. Protoporphyrinogen IX + 3 Acceptor <=> Protoporphyrin + 3 Reduced acceptor (R12605, EC 1.3.99.-). Catalysed by protoporphyrinogen IX oxidase: OMP39_11790, OMP39_10245.
Step 10: Protoporphyrin => Heme. Protoporphyrin + Fe2+ <=> Heme + 2 H+ (R00310, EC 4.98.1.1). Catalysed by protoporphyrin/coproporphyrin ferrochelatase: hemH (OMP39_09345).

## Further reactions
Uroporphyrinogen III => Precorrin 2. 2 S-Adenosyl-L-methionine + Uroporphyrinogen III <=> 2 S-Adenosyl-L-homocysteine + Precorrin 2 (R03194, EC 2.1.1.107). Catalysed by uroporphyrin-III C-methyltransferase: cobA (OMP39_06160), cobA (OMP39_06545).
Sirohydrochlorin => Cobalt-sirohydrochlorin. Sirohydrochlorin + Cobalt ion <=> Cobalt-sirohydrochlorin + 2 H+ (R05807, EC 4.99.1.3). Catalysed by sirohydrochlorin cobaltochelatase: OMP39_06950.
Cob(II)yrinate a,c diamide => Adenosyl cobyrinate a,c diamide. 2 ATP + 2 Cob(II)yrinate a,c diamide + [Reduced NADPH---hemoprotein reductase] <=> 2 Triphosphate + 2 Adenosyl cobyrinate a,c diamide + [Oxidized NADPH---hemoprotein reductase] (R12184, EC 2.5.1.17). Catalysed by cob(I)alamin adenosyltransferase: OMP39_15155.
Adenosyl cobyrinate hexaamide => Adenosyl cobinamide. ATP + Adenosyl cobyrinate hexaamide + (R)-1-Aminopropan-2-ol <=> ADP + Orthophosphate + Adenosyl cobinamide (R07302, EC 6.3.1.10). Catalysed by adenosylcobinamide-phosphate synthase: OMP39_10820.
Adenosyl cobyrinate hexaamide => Adenosyl cobinamide phosphate. Adenosyl cobyrinate hexaamide + D-1-Aminopropan-2-ol O-phosphate + ATP <=> Adenosyl cobinamide phosphate + ADP + Orthophosphate (R06529, EC 6.3.1.10). Catalysed by adenosylcobinamide-phosphate synthase: OMP39_10820.
Coproporphyrin III => Fe-coproporphyrin III. Fe-coproporphyrin III + 2 H+ <=> Coproporphyrin III + Fe2+ (R11329, EC 4.99.1.9). Catalysed by protoporphyrin/coproporphyrin ferrochelatase: hemH.
Cob(I)yrinate a,c diamide => Adenosyl cobyrinate a,c diamide. Cob(I)yrinate a,c diamide + ATP <=> Adenosyl cobyrinate a,c diamide + Triphosphate (R05220, EC 2.5.1.17). Catalysed by cob(I)alamin adenosyltransferase: OMP39_15155.
Uroporphyrinogen I => Coproporphyrinogen I. Uroporphyrinogen I <=> Coproporphyrinogen I + 4 CO2 (R04972, EC 4.1.1.37). Catalysed by uroporphyrinogen decarboxylase: hemE.
Fe2+ => Fe3+. Oxygen + 4 Fe2+ + 4 H+ <=> 4 Fe3+ + 2 H2O (R00078, EC 1.16.3.1). Catalysed by bacterioferritin: bfr (OMP39_09000).
Heme => Heme O. Heme + H2O + trans,trans-Farnesyl diphosphate <=> Heme O + Diphosphate (R07411, EC 2.5.1.141). Catalysed by heme o synthase: cyoE (OMP39_03070).
Heme O => Heme A. Heme O + H2O + 2 Acceptor <=> Heme A + 2 Reduced acceptor (R07412, EC 1.17.99.9). Catalysed by heme a synthase: OMP39_03065.
Cob(I)alamin => Cobamide coenzyme. ATP + Cob(I)alamin <=> Triphosphate + Cobamide coenzyme (R01492, EC 2.5.1.17). Catalysed by cob(I)alamin adenosyltransferase: OMP39_15155.
Cobinamide => Adenosyl cobinamide. ATP + Cobinamide <=> Triphosphate + Adenosyl cobinamide (R07268, EC 2.5.1.17). Catalysed by cob(I)alamin adenosyltransferase: OMP39_15155.
